AGORA2 Streptococcus lutetiensis ERR2230054: Fatty acid synthesis
Organism: Streptococcus lutetiensis ERR2230054
87 reactions and 4 genes.

1. 3-oxoacyl-[acyl-carrier-protein] synthase (n-C10:0) (3OAS100), EC 2.3.1.41
   proton + Malonyl-[acyl-carrier protein] + Octanoyl-ACP (n-C8:0ACP) => 3-Oxodecanoyl-[acyl-carrier protein] + acyl carrier protein + Carbon dioxide  (cytosol)
   Genes: ERR2230054.contigs.RAST.CDS.1322 and ERR2230054.contigs.RAST.CDS.1327

2. 3-oxoacyl-[acyl-carrier-protein] reductase (n-C10:0) (3OAR100), EC 1.1.1.100
   3-Oxodecanoyl-[acyl-carrier protein] + proton + Nicotinamide adenine dinucleotide phosphate - reduced <=> (R)-3-Hydroxydecanoyl-[acyl-carrier protein] + Nicotinamide adenine dinucleotide phosphate  (cytosol)
   Genes: ERR2230054.contigs.RAST.CDS.1326

3. 10-methyl-undecanoyl-ACPmalonyl-[acyl-carrier-protein] C-acyltransferase (decarboxylating) (3OAS10M11), EC 2.3.1.41
   10-methyl-undecanoyl-ACP + proton + Malonyl-[acyl-carrier protein] => 12-methyl-3-oxo-tridecanoyl-ACP + acyl carrier protein + Carbon dioxide  (cytosol)
   Genes: ERR2230054.contigs.RAST.CDS.1327 and ERR2230054.contigs.RAST.CDS.1322

4. 12-methyl-3-oxo-tridecanoyl-ACPNADP+ oxidoreductase (3OAR12M13), EC 1.1.1.100
   12-methyl-3-oxo-tridecanoyl-ACP + proton + Nicotinamide adenine dinucleotide phosphate - reduced <=> 12-methyl-3-hydroxy-tridecanoyl-ACP + Nicotinamide adenine dinucleotide phosphate  (cytosol)
   Genes: ERR2230054.contigs.RAST.CDS.1326

5. 3-oxoacyl-[acyl-carrier-protein] synthase (n-C12:0) (3OAS120), EC 2.3.1.41
   Decanoyl-ACP (n-C10:0ACP) + proton + Malonyl-[acyl-carrier protein] => 3-Oxododecanoyl-[acyl-carrier protein] + acyl carrier protein + Carbon dioxide  (cytosol)
   Genes: ERR2230054.contigs.RAST.CDS.1327 and ERR2230054.contigs.RAST.CDS.1322

6. 3-oxoacyl-[acyl-carrier-protein] reductase (n-C12:0) (3OAR120), EC 1.1.1.100
   3-Oxododecanoyl-[acyl-carrier protein] + proton + Nicotinamide adenine dinucleotide phosphate - reduced <=> (R)-3-Hydroxydodecanoyl-[acyl-carrier protein] + Nicotinamide adenine dinucleotide phosphate  (cytosol)
   Genes: ERR2230054.contigs.RAST.CDS.1326

7. 12-methyl-tridecanoyl-ACPmalonyl-[acyl-carrier-protein] C-acyltransferase (decarboxylating) (3OAS12M13), EC 2.3.1.41
   12-methyl-tridecanoyl-ACP + proton + Malonyl-[acyl-carrier protein] => 14-methyl-3-oxo-pentadecanoyl-ACP + acyl carrier protein + Carbon dioxide  (cytosol)
   Genes: ERR2230054.contigs.RAST.CDS.1327 and ERR2230054.contigs.RAST.CDS.1322

8. 14-methyl-3-oxo-pentadecanoyl-ACPNADP+ oxidoreductase (3OAR14M15), EC 1.1.1.100
   14-methyl-3-oxo-pentadecanoyl-ACP + proton + Nicotinamide adenine dinucleotide phosphate - reduced <=> 14-methyl-3-hydroxy-pentadecanoyl-ACP + Nicotinamide adenine dinucleotide phosphate  (cytosol)
   Genes: ERR2230054.contigs.RAST.CDS.1326

9. 3-oxoacyl-[acyl-carrier-protein] synthase (n-C14:0) (3OAS140), EC 2.3.1.41
   Dodecanoyl-ACP (n-C12:0ACP) + proton + Malonyl-[acyl-carrier protein] => 3-Oxotetradecanoyl-[acyl-carrier protein] + acyl carrier protein + Carbon dioxide  (cytosol)
   Genes: ERR2230054.contigs.RAST.CDS.1327 and ERR2230054.contigs.RAST.CDS.1322

10. 3-oxoacyl-[acyl-carrier-protein] reductase (n-C14:0) (3OAR140), EC 1.1.1.100
   3-Oxotetradecanoyl-[acyl-carrier protein] + proton + Nicotinamide adenine dinucleotide phosphate - reduced <=> (R)-3-Hydroxytetradecanoyl-[acyl-carrier protein] + Nicotinamide adenine dinucleotide phosphate  (cytosol)
   Genes: ERR2230054.contigs.RAST.CDS.1326

11. 3-oxoacyl-[acyl-carrier-protein] synthase (n-C16:0) (3OAS160), EC 2.3.1.41
   proton + Malonyl-[acyl-carrier protein] + Myristoyl-ACP (n-C14:0ACP) => 3-Oxohexadecanoyl-[acyl-carrier protein] + acyl carrier protein + Carbon dioxide  (cytosol)
   Genes: ERR2230054.contigs.RAST.CDS.1322 and ERR2230054.contigs.RAST.CDS.1327

12. 3-oxoacyl-[acyl-carrier-protein] reductase (n-C16:0) (3OAR160), EC 1.1.1.100
   3-Oxohexadecanoyl-[acyl-carrier protein] + proton + Nicotinamide adenine dinucleotide phosphate - reduced <=> R-3-hydroxypalmitoyl-[acyl-carrier protein] + Nicotinamide adenine dinucleotide phosphate  (cytosol)
   Genes: ERR2230054.contigs.RAST.CDS.1326

13. 3-oxoacyl-[acyl-carrier-protein] synthase (n-C18:0) (3OAS180), EC 2.3.1.41
   proton + Malonyl-[acyl-carrier protein] + Palmitoyl-ACP (n-C16:0ACP) => 3-Oxooctadecanoyl-[acyl-carrier protein] + acyl carrier protein + Carbon dioxide  (cytosol)
   Genes: ERR2230054.contigs.RAST.CDS.1327 and ERR2230054.contigs.RAST.CDS.1322

14. 3-oxoacyl-[acyl-carrier-protein] reductase (n-C18:0) (3OAR180), EC 1.1.1.100
   3-Oxooctadecanoyl-[acyl-carrier protein] + proton + Nicotinamide adenine dinucleotide phosphate - reduced <=> (R)-3-Hydroxyoctadecanoyl-[acyl-carrier protein] + Nicotinamide adenine dinucleotide phosphate  (cytosol)
   Genes: ERR2230054.contigs.RAST.CDS.1326

15. 2-methylpropionyl-ACPmalonyl-[acyl-carrier-protein] C-acyltransferase (decarboxylating) (3OAS2M3), EC 2.3.1.41
   2-methylpropionyl-ACP,isobutyryl-ACP + proton + Malonyl-[acyl-carrier protein] => 4-methyl-3-oxo-pentanoyl-ACP + acyl carrier protein + Carbon dioxide  (cytosol)
   Genes: ERR2230054.contigs.RAST.CDS.1322 and ERR2230054.contigs.RAST.CDS.1327

16. 4-methyl-3-oxo-pentanoyl-ACPNADP+ oxidoreductase (3OAR4M5), EC 1.1.1.100
   4-methyl-3-oxo-pentanoyl-ACP + proton + Nicotinamide adenine dinucleotide phosphate - reduced <=> 4-methyl-3-hydroxy-pentanoyl-ACP + Nicotinamide adenine dinucleotide phosphate  (cytosol)
   Genes: ERR2230054.contigs.RAST.CDS.1326

17. 3-methylbutanoyl-ACPmalonyl-[acyl-carrier-protein] C-acyltransferase (decarboxylating) (3OAS3M4), EC 2.3.1.41
   3-methylbutanoyl-ACP,isovaleryl-ACP + proton + Malonyl-[acyl-carrier protein] => 5-methyl-3-oxo-hexanoyl-ACP + acyl carrier protein + Carbon dioxide  (cytosol)
   Genes: ERR2230054.contigs.RAST.CDS.1322 and ERR2230054.contigs.RAST.CDS.1327

18. 5-methyl-3-oxo-hexanoyl-ACPNADP+ oxidoreductase (3OAR5M6), EC 1.1.1.100
   5-methyl-3-oxo-hexanoyl-ACP + proton + Nicotinamide adenine dinucleotide phosphate - reduced <=> 5-methyl-3-hydroxy-hexanoyl-ACP + Nicotinamide adenine dinucleotide phosphate  (cytosol)
   Genes: ERR2230054.contigs.RAST.CDS.1326

19. 5-methyl-3-hydroxy-hexanoyl-ACP hydro-lyase (3HAD5M6), EC 4.2.1.59
   5-methyl-3-hydroxy-hexanoyl-ACP => 5-methyl-trans-hex-2-enoyl-ACP + Water  (cytosol)

20. 5-methyl-trans-hex-2-enoyl-ACPNAD+ oxidoreductase (A-specific) (EAR5M6x), EC 1.3.1.9
   5-methyl-trans-hex-2-enoyl-ACP + proton + Nicotinamide adenine dinucleotide - reduced => 5-methyl-hexanoyl-ACP + Nicotinamide adenine dinucleotide  (cytosol)

21. 5-methyl-hexanoyl-ACPmalonyl-[acyl-carrier-protein] C-acyltransferase (decarboxylating) (3OAS5M6), EC 2.3.1.41
   5-methyl-hexanoyl-ACP + proton + Malonyl-[acyl-carrier protein] => 7-methyl-3-oxo-octanoyl-ACP + acyl carrier protein + Carbon dioxide  (cytosol)
   Genes: ERR2230054.contigs.RAST.CDS.1327 and ERR2230054.contigs.RAST.CDS.1322

22. 7-methyl-3-oxo-octanoyl-ACPNADP+ oxidoreductase (3OAR7M8), EC 1.1.1.100
   7-methyl-3-oxo-octanoyl-ACP + proton + Nicotinamide adenine dinucleotide phosphate - reduced <=> 7-methyl-3-hydroxy-octanoyl-ACP + Nicotinamide adenine dinucleotide phosphate  (cytosol)
   Genes: ERR2230054.contigs.RAST.CDS.1326

23. 7-methyl-3-hydroxy-octanoyl-ACP hydro-lyase (3HAD7M8), EC 4.2.1.59
   7-methyl-3-hydroxy-octanoyl-ACP => 7-methyl-trans-oct-2-enoyl-ACP + Water  (cytosol)

24. 7-methyl-trans-oct-2-enoyl-ACPNAD+ oxidoreductase (A-specific) (EAR7M8x), EC 1.3.1.9
   7-methyl-trans-oct-2-enoyl-ACP + proton + Nicotinamide adenine dinucleotide - reduced => 7-methyl-octanoyl-ACP + Nicotinamide adenine dinucleotide  (cytosol)

25. 7-methyl-octanoyl-ACPmalonyl-[acyl-carrier-protein] C-acyltransferase (decarboxylating) (3OAS7M8), EC 2.3.1.41
   7-methyl-octanoyl-ACP + proton + Malonyl-[acyl-carrier protein] => 9-methyl-3-oxo-decanoyl-ACP + acyl carrier protein + Carbon dioxide  (cytosol)
   Genes: ERR2230054.contigs.RAST.CDS.1322 and ERR2230054.contigs.RAST.CDS.1327

26. 9-methyl-3-oxo-decanoyl-ACPNADP+ oxidoreductase (3OAR9M10), EC 1.1.1.100
   9-methyl-3-oxo-decanoyl-ACP + proton + Nicotinamide adenine dinucleotide phosphate - reduced <=> 9-methyl-3-hydroxy-decanoyl-ACP + Nicotinamide adenine dinucleotide phosphate  (cytosol)
   Genes: ERR2230054.contigs.RAST.CDS.1326

27. 9-methyl-3-hydroxy-decanoyl-ACP hydro-lyase (3HAD9M10), EC 4.2.1.59
   9-methyl-3-hydroxy-decanoyl-ACP => 9-methyl-trans-dec-2-enoyl-ACP + Water  (cytosol)

28. 9-methyl-trans-dec-2-enoyl-ACPNAD+ oxidoreductase (A-specific) (EAR9M10x), EC 1.3.1.9
   9-methyl-trans-dec-2-enoyl-ACP + proton + Nicotinamide adenine dinucleotide - reduced => 9-methyl-decanoyl-ACP + Nicotinamide adenine dinucleotide  (cytosol)

29. 9-methyl-decanoyl-ACPmalonyl-[acyl-carrier-protein] C-acyltransferase (decarboxylating) (3OAS9M10), EC 2.3.1.41
   9-methyl-decanoyl-ACP + proton + Malonyl-[acyl-carrier protein] => 11-methyl-3-oxo-dodecanoyl-ACP + acyl carrier protein + Carbon dioxide  (cytosol)
   Genes: ERR2230054.contigs.RAST.CDS.1327 and ERR2230054.contigs.RAST.CDS.1322

30. 11-methyl-3-oxo-dodecanoyl-ACPNADP+ oxidoreductase (3OAR11M12), EC 1.1.1.100
   11-methyl-3-oxo-dodecanoyl-ACP + proton + Nicotinamide adenine dinucleotide phosphate - reduced <=> 11-methyl-3-hydroxy-dodecanoyl-ACP + Nicotinamide adenine dinucleotide phosphate  (cytosol)
   Genes: ERR2230054.contigs.RAST.CDS.1326

31. 11-methyl-3-hydroxy-dodecanoyl-ACP hydro-lyase (3HAD11M12), EC 4.2.1.59
   11-methyl-3-hydroxy-dodecanoyl-ACP => 11-methyl-trans-dodec-2-enoyl-ACP + Water  (cytosol)

32. 11-methyl-trans-dodec-2-enoyl-ACPNAD+ oxidoreductase (A-specific) (EAR11M12x), EC 1.3.1.9
   11-methyl-trans-dodec-2-enoyl-ACP + proton + Nicotinamide adenine dinucleotide - reduced => 11-methyl-dodecanoyl-ACP + Nicotinamide adenine dinucleotide  (cytosol)

33. 11-methyl-dodecanoyl-ACPmalonyl-[acyl-carrier-protein] C-acyltransferase (decarboxylating) (3OAS11M12), EC 2.3.1.41
   11-methyl-dodecanoyl-ACP + proton + Malonyl-[acyl-carrier protein] => 13-methyl-3-oxo-tetra-decanoyl-ACP + acyl carrier protein + Carbon dioxide  (cytosol)
   Genes: ERR2230054.contigs.RAST.CDS.1327 and ERR2230054.contigs.RAST.CDS.1322

34. 13-methyl-3-oxo-tetra-decanoyl-ACPNADP+ oxidoreductase (3OAR13M14), EC 1.1.1.100
   13-methyl-3-oxo-tetra-decanoyl-ACP + proton + Nicotinamide adenine dinucleotide phosphate - reduced <=> 13-methyl-3-hydroxy-tetra-decanoyl-ACP + Nicotinamide adenine dinucleotide phosphate  (cytosol)
   Genes: ERR2230054.contigs.RAST.CDS.1326

35. 13-methyl-3-hydroxy-tetra-decanoyl-ACP hydro-lyase (3HAD13M14), EC 4.2.1.59
   13-methyl-3-hydroxy-tetra-decanoyl-ACP => 13-methyl-trans-tetra-dec-2-enoyl-ACP + Water  (cytosol)

36. 13-methyl-trans-tetra-dec-2-enoyl-ACPNAD+ oxidoreductase (A-specific) (EAR13M14x), EC 1.3.1.9
   13-methyl-trans-tetra-dec-2-enoyl-ACP + proton + Nicotinamide adenine dinucleotide - reduced => 13-methyl-tetra-decanoyl-ACP + Nicotinamide adenine dinucleotide  (cytosol)

37. 13-methyl-tetra-decanoyl-ACPmalonyl-[acyl-carrier-protein] C-acyltransferase (decarboxylating) (3OAS13M14), EC 2.3.1.41
   13-methyl-tetra-decanoyl-ACP + proton + Malonyl-[acyl-carrier protein] => 15-methyl-3-oxo-hexa-decanoyl-ACP + acyl carrier protein + Carbon dioxide  (cytosol)
   Genes: ERR2230054.contigs.RAST.CDS.1322 and ERR2230054.contigs.RAST.CDS.1327

38. 15-methyl-3-oxo-hexa-decanoyl-ACPNADP+ oxidoreductase (3OAR15M16), EC 1.1.1.100
   15-methyl-3-oxo-hexa-decanoyl-ACP + proton + Nicotinamide adenine dinucleotide phosphate - reduced <=> 15-methyl-3-hydroxy-hexa-decanoyl-ACP + Nicotinamide adenine dinucleotide phosphate  (cytosol)
   Genes: ERR2230054.contigs.RAST.CDS.1326

39. 15-methyl-3-hydroxy-hexa-decanoyl-ACP hydro-lyase (3HAD15M16), EC 4.2.1.59
   15-methyl-3-hydroxy-hexa-decanoyl-ACP => 15-methyl-trans-hexa-dec-2-enoyl-ACP + Water  (cytosol)

40. 15-methyl-trans-hexa-dec-2-enoyl-ACPNAD+ oxidoreductase (A-specific) (EAR15M16x), EC 1.3.1.9
   15-methyl-trans-hexa-dec-2-enoyl-ACP + proton + Nicotinamide adenine dinucleotide - reduced => 15-methyl-hexa-decanoyl-ACP + Nicotinamide adenine dinucleotide  (cytosol)

41. 4-methyl-3-oxo-hexanoyl-ACPmalonyl-[acyl-carrier-protein] C-acyltransferase (decarboxylating) (3OAS4M3O6), EC 2.3.1.41
   2-methylbutanoyl-ACP,2-methylbutyryl-ACP + proton + Malonyl-[acyl-carrier protein] => 4-methyl-3-oxo-hexanoyl-ACP + acyl carrier protein + Carbon dioxide  (cytosol)
   Genes: ERR2230054.contigs.RAST.CDS.1327 and ERR2230054.contigs.RAST.CDS.1322

42. 4-methyl-3-oxo-hexanoyl-ACPNADP+ oxidoreductase (3OAR4M6), EC 1.1.1.100
   4-methyl-3-oxo-hexanoyl-ACP + proton + Nicotinamide adenine dinucleotide phosphate - reduced <=> 4-methyl-3-hydroxy-hexanoyl-ACP + Nicotinamide adenine dinucleotide phosphate  (cytosol)
   Genes: ERR2230054.contigs.RAST.CDS.1326

43. 4-methyl-3-hydroxy-hexanoyl-ACP hydro-lyase (3HAD4M6), EC 4.2.1.59
   4-methyl-3-hydroxy-hexanoyl-ACP => 4-methyl-trans-hex-2-enoyl-ACP + Water  (cytosol)

44. 4-methyl-trans-hex-2-enoyl-ACPNAD+ oxidoreductase (A-specific) (EAR4M6x), EC 1.3.1.9
   4-methyl-trans-hex-2-enoyl-ACP + proton + Nicotinamide adenine dinucleotide - reduced => 4-methyl-hexanoyl-ACP + Nicotinamide adenine dinucleotide  (cytosol)

45. 4-methyl-hexanoyl-ACPmalonyl-[acyl-carrier-protein] C-acyltransferase (decarboxylating) (3OAS4M6), EC 2.3.1.41
   4-methyl-hexanoyl-ACP + proton + Malonyl-[acyl-carrier protein] => 6-methyl-3-oxo-octanoyl-ACP + acyl carrier protein + Carbon dioxide  (cytosol)
   Genes: ERR2230054.contigs.RAST.CDS.1327 and ERR2230054.contigs.RAST.CDS.1322

46. 6-methyl-3-oxo-octanoyl-ACPNADP+ oxidoreductase (3OAR6M8), EC 1.1.1.100
   6-methyl-3-oxo-octanoyl-ACP + proton + Nicotinamide adenine dinucleotide phosphate - reduced <=> 6-methyl-3-hydroxy-octanoyl-ACP + Nicotinamide adenine dinucleotide phosphate  (cytosol)
   Genes: ERR2230054.contigs.RAST.CDS.1326

47. 6-methyl-3-hydroxy-octanoyl-ACP hydro-lyase (3HAD6M8), EC 4.2.1.59
   6-methyl-3-hydroxy-octanoyl-ACP => 6-methyl-trans-oct-2-enoyl-ACP + Water  (cytosol)

48. 6-methyl-trans-oct-2-enoyl-ACPNAD+ oxidoreductase (A-specific) (EAR6M8x), EC 1.3.1.9
   6-methyl-trans-oct-2-enoyl-ACP + proton + Nicotinamide adenine dinucleotide - reduced => 6-methyl-octanoyl-ACP + Nicotinamide adenine dinucleotide  (cytosol)

49. 6-methyl-octanoyl-ACPmalonyl-[acyl-carrier-protein] C-acyltransferase (decarboxylating) (3OAS6M8), EC 2.3.1.41
   6-methyl-octanoyl-ACP + proton + Malonyl-[acyl-carrier protein] => 8-methyl-3-oxo-decanoyl-ACP + acyl carrier protein + Carbon dioxide  (cytosol)
   Genes: ERR2230054.contigs.RAST.CDS.1322 and ERR2230054.contigs.RAST.CDS.1327

50. 8-methyl-3-oxo-decanoyl-ACPNADP+ oxidoreductase (3OAR8M10), EC 1.1.1.100
   8-methyl-3-oxo-decanoyl-ACP + proton + Nicotinamide adenine dinucleotide phosphate - reduced <=> 8-methyl-3-hydroxy-decanoyl-ACP + Nicotinamide adenine dinucleotide phosphate  (cytosol)
   Genes: ERR2230054.contigs.RAST.CDS.1326

51. 8-methyl-3-hydroxy-decanoyl-ACP hydro-lyase (3HAD8M10), EC 4.2.1.59
   8-methyl-3-hydroxy-decanoyl-ACP => 8-methyl-trans-dec-2-enoyl-ACP + Water  (cytosol)

52. 8-methyl-trans-dec-2-enoyl-ACPNAD+ oxidoreductase (A-specific) (EAR8M10x), EC 1.3.1.9
   8-methyl-trans-dec-2-enoyl-ACP + proton + Nicotinamide adenine dinucleotide - reduced => 8-methyl-decanoyl-ACP + Nicotinamide adenine dinucleotide  (cytosol)

53. 8-methyl-decanoyl-ACPmalonyl-[acyl-carrier-protein] C-acyltransferase (decarboxylating) (3OAS8M10), EC 2.3.1.41
   8-methyl-decanoyl-ACP + proton + Malonyl-[acyl-carrier protein] => 10-methyl-3-oxo-dodecanoyl-ACP + acyl carrier protein + Carbon dioxide  (cytosol)
   Genes: ERR2230054.contigs.RAST.CDS.1322 and ERR2230054.contigs.RAST.CDS.1327

54. 10-methyl-3-oxo-dodecanoyl-ACPNADP+ oxidoreductase (3OAR10M12), EC 1.1.1.100
   10-methyl-3-oxo-dodecanoyl-ACP + proton + Nicotinamide adenine dinucleotide phosphate - reduced <=> 10-methyl-3-hydroxy-dodecanoyl-ACP + Nicotinamide adenine dinucleotide phosphate  (cytosol)
   Genes: ERR2230054.contigs.RAST.CDS.1326

55. 10-methyl-3-hydroxy-dodecanoyl-ACP hydro-lyase (3HAD10M12), EC 4.2.1.59
   10-methyl-3-hydroxy-dodecanoyl-ACP => 10-methyl-trans-dodec-2-enoyl-ACP + Water  (cytosol)

56. 10-methyl-trans-dodec-2-enoyl-ACPNAD+ oxidoreductase (A-specific) (EAR10M12x), EC 1.3.1.9
   10-methyl-trans-dodec-2-enoyl-ACP + proton + Nicotinamide adenine dinucleotide - reduced => 10-methyl-dodecanoyl-ACP + Nicotinamide adenine dinucleotide  (cytosol)

57. 10-methyl-dodecanoyl-ACPmalonyl-[acyl-carrier-protein] C-acyltransferase (decarboxylating) (3OAS10M12), EC 2.3.1.41
   10-methyl-dodecanoyl-ACP + proton + Malonyl-[acyl-carrier protein] => 12-methyl-3-oxo-tetra-decanoyl-ACP + acyl carrier protein + Carbon dioxide  (cytosol)
   Genes: ERR2230054.contigs.RAST.CDS.1322 and ERR2230054.contigs.RAST.CDS.1327

58. 12-methyl-3-oxo-tetra-decanoyl-ACPNADP+ oxidoreductase (3OAR12M14), EC 1.1.1.100
   12-methyl-3-oxo-tetra-decanoyl-ACP + proton + Nicotinamide adenine dinucleotide phosphate - reduced <=> 12-methyl-3-hydroxy-tetra-decanoyl-ACP + Nicotinamide adenine dinucleotide phosphate  (cytosol)
   Genes: ERR2230054.contigs.RAST.CDS.1326

59. 12-methyl-3-hydroxy-tetra-decanoyl-ACP hydro-lyase (3HAD12M14), EC 4.2.1.59
   12-methyl-3-hydroxy-tetra-decanoyl-ACP => 12-methyl-trans-tetra-dec-2-enoyl-ACP + Water  (cytosol)

60. 12-methyl-trans-tetra-dec-2-enoyl-ACPNAD+ oxidoreductase (A-specific) (EAR12M14x), EC 1.3.1.9
   12-methyl-trans-tetra-dec-2-enoyl-ACP + proton + Nicotinamide adenine dinucleotide - reduced => 12-methyl-tetra-decanoyl-ACP + Nicotinamide adenine dinucleotide  (cytosol)

61. 12-methyl-tetra-decanoyl-ACPmalonyl-[acyl-carrier-protein] C-acyltransferase (decarboxylating) (3OAS12M14), EC 2.3.1.41
   12-methyl-tetra-decanoyl-ACP + proton + Malonyl-[acyl-carrier protein] => 14-methyl-3-oxo-hexa-decanoyl-ACP + acyl carrier protein + Carbon dioxide  (cytosol)
   Genes: ERR2230054.contigs.RAST.CDS.1327 and ERR2230054.contigs.RAST.CDS.1322

62. 14-methyl-3-oxo-hexa-decanoyl-ACPNADP+ oxidoreductase (3OAR14M16), EC 1.1.1.100
   14-methyl-3-oxo-hexa-decanoyl-ACP + proton + Nicotinamide adenine dinucleotide phosphate - reduced <=> 14-methyl-3-hydroxy-hexa-decanoyl-ACP + Nicotinamide adenine dinucleotide phosphate  (cytosol)
   Genes: ERR2230054.contigs.RAST.CDS.1326

63. 14-methyl-3-hydroxy-hexa-decanoyl-ACP hydro-lyase (3HAD14M16), EC 4.2.1.59
   14-methyl-3-hydroxy-hexa-decanoyl-ACP => 14-methyl-trans-hexa-dec-2-enoyl-ACP + Water  (cytosol)

64. 14-methyl-trans-hexa-dec-2-enoyl-ACPNAD+ oxidoreductase (A-specific) (EAR14M16x), EC 1.3.1.9
   14-methyl-trans-hexa-dec-2-enoyl-ACP + proton + Nicotinamide adenine dinucleotide - reduced => 14-methyl-hexa-decanoyl-ACP + Nicotinamide adenine dinucleotide  (cytosol)

65. 4-methyl-pentanoyl-ACPmalonyl-[acyl-carrier-protein] C-acyltransferase (decarboxylating) (3OAS4M5), EC 2.3.1.41
   4-methyl-pentanoyl-ACP + proton + Malonyl-[acyl-carrier protein] => 6-methyl-3-oxo-heptanoyl-ACP + acyl carrier protein + Carbon dioxide  (cytosol)
   Genes: ERR2230054.contigs.RAST.CDS.1322 and ERR2230054.contigs.RAST.CDS.1327

66. 6-methyl-3-oxo-heptanoyl-ACPNADP+ oxidoreductase (3OAR6M7), EC 1.1.1.100
   6-methyl-3-oxo-heptanoyl-ACP + proton + Nicotinamide adenine dinucleotide phosphate - reduced <=> 6-methyl-3-hydroxy-heptanoyl-ACP + Nicotinamide adenine dinucleotide phosphate  (cytosol)
   Genes: ERR2230054.contigs.RAST.CDS.1326

67. 3-oxoacyl-[acyl-carrier-protein] synthase (n-C6:0) (3OAS60), EC 2.3.1.41
   Butyryl-ACP (n-C4:0ACP) + proton + Malonyl-[acyl-carrier protein] => 3-Oxohexanoyl-[acyl-carrier protein] + acyl carrier protein + Carbon dioxide  (cytosol)
   Genes: ERR2230054.contigs.RAST.CDS.1322 and ERR2230054.contigs.RAST.CDS.1327

68. 3-oxoacyl-[acyl-carrier-protein] reductase (n-C6:0) (3OAR60), EC 1.1.1.100
   3-Oxohexanoyl-[acyl-carrier protein] + proton + Nicotinamide adenine dinucleotide phosphate - reduced <=> (R)-3-Hydroxyhexanoyl-[acyl-carrier protein] + Nicotinamide adenine dinucleotide phosphate  (cytosol)
   Genes: ERR2230054.contigs.RAST.CDS.1326

69. 6-methyl-heptanoyl-ACPmalonyl-[acyl-carrier-protein] C-acyltransferase (decarboxylating) (3OAS6M7), EC 2.3.1.41
   6-methyl-heptanoyl-ACP + proton + Malonyl-[acyl-carrier protein] => 8-methyl-3-oxo-nonanoyl-ACP + acyl carrier protein + Carbon dioxide  (cytosol)
   Genes: ERR2230054.contigs.RAST.CDS.1327 and ERR2230054.contigs.RAST.CDS.1322

70. 8-methyl-3-oxo-nonanoyl-ACPNADP+ oxidoreductase (3OAR8M9), EC 1.1.1.100
   8-methyl-3-oxo-nonanoyl-ACP + proton + Nicotinamide adenine dinucleotide phosphate - reduced <=> 8-methyl-3-hydroxy-nonanoyl-ACP + Nicotinamide adenine dinucleotide phosphate  (cytosol)
   Genes: ERR2230054.contigs.RAST.CDS.1326

71. 3-oxoacyl-[acyl-carrier-protein] synthase (n-C8:0) (3OAS80), EC 2.3.1.41
   proton + Hexanoyl-ACP (n-C6:0ACP) + Malonyl-[acyl-carrier protein] => 3-Oxooctanoyl-[acyl-carrier protein] + acyl carrier protein + Carbon dioxide  (cytosol)
   Genes: ERR2230054.contigs.RAST.CDS.1322 and ERR2230054.contigs.RAST.CDS.1327

72. 3-oxoacyl-[acyl-carrier-protein] reductase (n-C8:0) (3OAR80), EC 1.1.1.100
   3-Oxooctanoyl-[acyl-carrier protein] + proton + Nicotinamide adenine dinucleotide phosphate - reduced <=> (R)-3-Hydroxyoctanoyl-[acyl-carrier protein] + Nicotinamide adenine dinucleotide phosphate  (cytosol)
   Genes: ERR2230054.contigs.RAST.CDS.1326

73. 8-methyl-nonanoyl-ACPmalonyl-[acyl-carrier-protein] C-acyltransferase (decarboxylating) (3OAS8M9), EC 2.3.1.41
   8-methyl-nonanoyl-ACP + proton + Malonyl-[acyl-carrier protein] => 10-methyl-3-oxo-undecanoyl-ACP + acyl carrier protein + Carbon dioxide  (cytosol)
   Genes: ERR2230054.contigs.RAST.CDS.1322 and ERR2230054.contigs.RAST.CDS.1327

74. 10-methyl-3-oxo-undecanoyl-ACPNADP+ oxidoreductase (3OAR10M11), EC 1.1.1.100
   10-methyl-3-oxo-undecanoyl-ACP + proton + Nicotinamide adenine dinucleotide phosphate - reduced <=> 10-methyl-3-hydroxy-undecanoyl-ACP + Nicotinamide adenine dinucleotide phosphate  (cytosol)
   Genes: ERR2230054.contigs.RAST.CDS.1326

75. Fatty-Acid- Coenzyme A Ligase (Tetradecanoate) (FACOAL140i), EC 6.2.1.3
   ATP + Coenzyme A + tetradecanoate (n-C14:0) => AMP + Diphosphate + Tetradecanoyl-CoA (n-C14:0CoA)  (cytosol)
   Genes: ERR2230054.contigs.RAST.CDS.4

76. C160 Fatty Acid Activation (FACOAL160i), EC 6.2.1.3
   ATP + Coenzyme A + Hexadecanoate (n-C16:0) => AMP + Palmitoyl-CoA (n-C16:0CoA) + Diphosphate  (cytosol)
   Genes: ERR2230054.contigs.RAST.CDS.4

77. Fatty-Acid- Coenzyme A Ligase (Hexadecenoate) (FACOAL161)
   ATP + Coenzyme A + Hexadecenoate (n-C16:1) <=> AMP + Hexadecenoyl-CoA (n-C16:1CoA) + Diphosphate  (cytosol)
   Genes: ERR2230054.contigs.RAST.CDS.4

78. C180 Fatty Acid Activation (FACOAL180i), EC 6.2.1.3
   ATP + Coenzyme A + octadecanoate (n-C18:0) => AMP + Diphosphate + Stearoyl-CoA (n-C18:0CoA)  (cytosol)
   Genes: ERR2230054.contigs.RAST.CDS.4

79. C181 Fatty Acid Activation (FACOAL181i), EC 6.2.1.3
   ATP + Coenzyme A + octadecenoate (n-C18:1) => AMP + Octadecenoyl-CoA (n-C18:1CoA) + Diphosphate  (cytosol)
   Genes: ERR2230054.contigs.RAST.CDS.4

80. fatty-acid--CoA ligase (ANTEISO15) (FACOALAI15), EC 6.2.1.3
   ATP + Coenzyme A + Fatty acid (Anteiso-C15:0) <=> fa4coa,Anteiso-C15:0 CoA Anteisopentadecanoyl-CoA + AMP + Diphosphate  (cytosol)
   Genes: ERR2230054.contigs.RAST.CDS.4

81. fatty-acid--CoA ligase (ANTEISO17) (FACOALAI17), EC 6.2.1.3
   ATP + Coenzyme A + Fatty acid (Anteiso-C17:0) <=> fa12coa,Anteiso-C17:0 CoA Anteisoheptadecanoyl-CoA + AMP + Diphosphate  (cytosol)
   Genes: ERR2230054.contigs.RAST.CDS.4

82. fatty-acid--CoA ligase (ISO14) (FACOALI14), EC 6.2.1.3
   ATP + Coenzyme A + Fatty acid (Iso-C14:0) <=> AMP + fa1coa,Iso-C14:0 CoA Isotetradecanoyl-CoA + Diphosphate  (cytosol)
   Genes: ERR2230054.contigs.RAST.CDS.4

83. fatty-acid--CoA ligase (ISO15) (FACOALI15), EC 6.2.1.3
   ATP + Coenzyme A + Fatty acid (Iso-C15:0) <=> AMP + fa3coa,Iso-C15:0 CoA Isopentadecanoyl-CoA + Diphosphate  (cytosol)
   Genes: ERR2230054.contigs.RAST.CDS.4

84. fatty-acid--CoA ligase (ISO16) (FACOALI16), EC 6.2.1.3
   ATP + Coenzyme A + Fatty acid (iso-C16:0) <=> AMP + fa6coa,Iso-C16:0 CoA Isohexadecanoyl-CoA + Diphosphate  (cytosol)
   Genes: ERR2230054.contigs.RAST.CDS.4

85. fatty-acid--CoA ligase (ISO17) (FACOALI17), EC 6.2.1.3
   ATP + Coenzyme A + Fatty acid (Iso-C17:0) <=> AMP + fa11coa, Iso-C17:0 CoA Isoheptadecanoyl-CoA + Diphosphate  (cytosol)
   Genes: ERR2230054.contigs.RAST.CDS.4

86. beta-ketoacyl-ACP synthase (KAS14), EC 2.3.1.41
   Acetyl-ACP + proton + Malonyl-[acyl-carrier protein] => acyl carrier protein + Acetoacetyl-ACP + Carbon dioxide  (cytosol)
   Genes: ERR2230054.contigs.RAST.CDS.1322 and ERR2230054.contigs.RAST.CDS.1327

87. 3-oxoacyl-[acyl-carrier-protein] reductase (n-C4:0) (3OAR40), EC 1.1.1.100
   Acetoacetyl-ACP + proton + Nicotinamide adenine dinucleotide phosphate - reduced <=> (3R)-3-Hydroxyacyl-[acyl-carrier protein] + Nicotinamide adenine dinucleotide phosphate  (cytosol)
   Genes: ERR2230054.contigs.RAST.CDS.1326

Genes: ERR2230054.contigs.RAST.CDS.1326, ERR2230054.contigs.RAST.CDS.1322, ERR2230054.contigs.RAST.CDS.1327, ERR2230054.contigs.RAST.CDS.4